41447 (GEMsforTrophicLevels): Starch and sucrose metabolism
Organism: Seriola dumerili
38 reactions and 30 genes.

- H2O + 2 NAD+ + UDP-glucose → 3 H+ + 2 NADH + UDP-glucuronate in the cytosol. HMR_4122 (EC 1.1.1.22), encoded by ugdh. PMID 9737970, 9850599.
- H2O + trehalose → 2 glucose in the extracellular. HMR_4837 (EC 3.2.1.28), encoded by pgghg or treh. PMID 5125320, 8222277, 8773341, 9427547.
- UDP-glucose → H+ + UDP + glycogen in the cytosol. HMR_9727 (EC 2.4.1.11), encoded by LOC111224234 or ppp1r3b or gys1 or gys2.
- H2O + maltodecaose → fructose + maltononaose in the cytosol. HMR_8568 (EC 3.2.1.1), encoded by amy2a.
- 2 H2O + maltononaose → 2 fructose + maltoheptaose in the cytosol. Alpha-Amylase (EC 3.2.1.1), encoded by amy2a.
- H2O + maltoheptaose → fructose + maltohexaose in the cytosol. Alpha-Amylase (EC 3.2.1.1), encoded by amy2a.
- H2O + maltohexaose → fructose + maltopentaose in the cytosol. Alpha-Amylase (EC 3.2.1.1), encoded by amy2a.
- H2O + maltopentaose → fructose + maltotetraose in the cytosol. Alpha-Amylase (EC 3.2.1.1), encoded by amy2a.
- H2O + maltotetraose → fructose + maltotriose in the cytosol. Alpha-Amylase (EC 3.2.1.1), encoded by amy2a.
- H2O + maltotriose → glucose + maltose in the cytosol. HMR_8591 (EC 3.2.1.20), encoded by ganc or ENSSDUG00000009932 or si:ch211-236l14.4.
- H2O + maltose → 2 fructose in the cytosol. Alpha-Amylase (EC 3.2.1.1), encoded by amy2a.
- H2O + maltose → 2 glucose in the cytosol. HMR_8587 (EC 3.2.1.20), encoded by ganc or ENSSDUG00000009932 or si:ch211-236l14.4.
- H2O + maltotriose → fructose + maltose in the cytosol. Alpha-Amylase (EC 3.2.1.1), encoded by amy2a.
- H2O + maltodecaose → glucose + maltononaose in the extracellular. HMR_8569 (EC 3.2.1.1), encoded by amy2a.
- 2 H2O + maltononaose → 2 glucose + maltoheptaose in the extracellular. Alpha-Amylase (EC 3.2.1.1), encoded by amy2a.
- H2O + maltoheptaose → glucose + maltohexaose in the extracellular. Alpha-Amylase (EC 3.2.1.1), encoded by amy2a.
- H2O + maltohexaose → glucose + maltopentaose in the extracellular. Alpha-Amylase (EC 3.2.1.1), encoded by amy2a.
- H2O + maltopentaose → glucose + maltotetraose in the extracellular. Alpha-Amylase (EC 3.2.1.1), encoded by amy2a.
- H2O + maltotetraose → glucose + maltotriose in the extracellular. Alpha-Amylase (EC 3.2.1.1), encoded by amy2a.
- H2O + maltotriose → glucose + maltose in the extracellular. HMR_8581 (EC 3.2.1.1), encoded by amy2a.
- H2O + maltose → 2 glucose in the extracellular. HMR_3989 (EC 3.2.1.20), encoded by ganc or capn3a or capn3b or gaa or ENSSDUG00000009932 or si:ch211-236l14.4. PMID 1885588, 2141837, 3128290, 6362728, 7358666.
- H2O + maltotriose → glucose + maltose in the lysosome. HMR_8592 (EC 3.2.1.20), encoded by gaa.
- H2O + maltose → 2 glucose in the lysosome. HMR_8589 (EC 3.2.1.20), encoded by gaa.
- 8 H2O + starch structure 1 → 8 glucose + starch structure 2 in the extracellular. HMR_8583 (EC 3.2.1.3), encoded by ENSSDUG00000009932 or si:ch211-236l14.4.
- H2O + starch structure 2 → glucose + maltose in the extracellular. HMR_8584 (EC 3.2.1.10), encoded by si:ch211-236l14.4.
- 8 H2O + glycogenin G4G7 → 8 glucose + Glycogen, Structure 4 (Glycogenin-1,6-{2[1,4-Glc], [1,4-Glc]}) in the extracellular. Alpha-Amylase, Extracellular (Glygn2 -> Glygn4) (EC 3.2.1.1), encoded by (slc7a9 and slc3a1) or slc3a2b or amy2a or slc3a2a.
- H2O + Glycogen, Structure 4 (Glycogenin-1,6-{2[1,4-Glc], [1,4-Glc]}) → glucose + Glycogen, Structure 5 (Glycogenin-2[1,4-Glc]) in the extracellular. Oligo-1, 6-Glucosidase (Glygn4 -> Glygn5), Extracellular (EC 3.2.1.10), encoded by si:ch211-236l14.4.
- H2O + trehalose → 2 glucose in the cytosol. Alpha, Alpha-Trehalase (EC 3.2.1.28), encoded by pgghg or treh.
- H2O + UDP-glucose → 2 H+ + UMP + glucose-1-phosphate in the extracellular. UDPglucose Pyrophosphohydrolase (EC 3.6.1.45), encoded by enpp1. PMID 11579996, 11946484, 12429023, 12846830, 1315502, 2822037, 2848456, 3001038, 4403504, 7532398, 7860751, 8001561.
- glycogenin + 8 UDP-glucose → glycogenin G8 + 8 H+ + 8 UDP in the cytosol. HMR_5395 (EC 2.4.1.186), encoded by LOC111237852 or LOC111225334 or gyg2. PMID 12133002, 4475632, 5810070.
- glycogenin G8 + 3 UDP-glucose → glycogenin G11 + 3 H+ + 3 UDP in the cytosol. HMR_5396 (EC 2.4.1.11), encoded by LOC111237852 or LOC111225334 or gys1 or gyg2 or gys2. PMID 12133002, 4475632, 5810070.
- glycogenin G11 → glycogenin G4G7 in the cytosol. HMR_5397 (EC 2.4.1.18), encoded by gbe1b. PMID 12133002, 4475632, 5810070.
- glycogenin G4G7 + 3 Pi → 3 glucose-1-phosphate + glycogenin G4G4 in the cytosol. HMR_5398 (EC 2.4.1.1), encoded by pygmb or pygb or pygma or pygl. PMID 12133002, 4475632, 5810070.
- 1,3-bisphospho-D-glycerate + glucose-1-phosphate → 3-phospho-D-glycerate + glucose-1,6-bisphosphate in the cytosol. 3-Phospho-D-Glyceroyl-Phosphate:Alpha-D-Glucose-1-Phosphate 6-Phosphotransferase (EC 2.7.1.106), encoded by pgm2l1.
- glycogenin G4G4 → glycogenin G7G1 in the cytosol. HMR_5399 (EC 2.4.1.25), encoded by agla or LOC111237619. PMID 12133002, 4475632, 5810070.
- glycogenin G7G1 + H2O → glucose + glycogenin G7 in the cytosol. HMR_5400 (EC 3.2.1.33), encoded by agla or LOC111237619. PMID 12133002, 4475632, 5810070.
- glycogenin G7 + 7 Pi → 7 glucose-1-phosphate + glycogenin in the cytosol. HMR_5401 (EC 2.4.1.1), encoded by pygmb or pygb or pygma or pygl. PMID 12133002, 4475632, 5810070.
- glycogenin G4G4 + H2O → glucose + glycogenin G7 in the cytosol. Glycogen Debranching Enzyme (EC 3.2.1.33), encoded by agla or LOC111237619. PMID 1374391.

Genes: ganc, capn3a, capn3b, gaa, ENSSDUG00000009932, si:ch211-236l14.4, ugdh, pgghg, treh, LOC111237852, LOC111225334, gyg2, gys1, gys2, LOC111224234, ppp1r3b, gbe1b, pygmb, pygb, pygma, pygl, agla, LOC111237619, amy2a, pgm2l1, slc7a9, slc3a1, slc3a2b, slc3a2a, enpp1